Inositol phosphate metabolism - Leishmania donovani
KEGG pathway ldo00562
Organism: Leishmania donovani (Eukaryotes > Protists > Euglenozoa > Kinetoplasts)
Derived from the reference map by orthology, which does not show that the pathway is active here.
Class: Metabolism > Carbohydrate metabolism

Inositol phosphate metabolism, PI=> PIP2 => Ins(1,4,5)P3 => Ins(1,3,4,5)P4 (module M00130, partly present):
1) 1-Phosphatidyl-D-myo-inositol => 1-Phosphatidyl-1D-myo-inositol 4-phosphate. ATP + 1-Phosphatidyl-D-myo-inositol <=> ADP + 1-Phosphatidyl-1D-myo-inositol 4-phosphate (R03361, EC 2.7.1.67). Catalysed by phosphatidylinositol 4-kinase A: LDBPK_291550; phosphatidylinositol 4-kinase B: LDBPK_343370.
2) 1-Phosphatidyl-1D-myo-inositol 4-phosphate => 1-Phosphatidyl-D-myo-inositol 4,5-bisphosphate. ATP + 1-Phosphatidyl-1D-myo-inositol 4-phosphate <=> ADP + 1-Phosphatidyl-D-myo-inositol 4,5-bisphosphate (R03469, EC 2.7.1.68). Catalysed by 1-phosphatidylinositol-4-phosphate 5-kinase: LDBPK_044320.
3) 1-Phosphatidyl-D-myo-inositol 4,5-bisphosphate => D-myo-Inositol 1,4,5-trisphosphate. 1-Phosphatidyl-D-myo-inositol 4,5-bisphosphate + H2O <=> D-myo-Inositol 1,4,5-trisphosphate + 1,2-Diacyl-sn-glycerol (R03435, EC 3.1.4.11). Catalysed by phosphatidylinositol phospholipase C, delta: LDBPK_302970, LDBPK_221530.
4) D-myo-Inositol 1,4,5-trisphosphate => 1D-myo-Inositol 1,3,4,5-tetrakisphosphate. Reaction R03433. No gene is listed for this step.

Inositol phosphate metabolism, Ins(1,3,4,5)P4 => Ins(1,3,4)P3 => myo-inositol (module M00131, partly present):
1) 1D-myo-Inositol 1,3,4,5-tetrakisphosphate => 1D-myo-Inositol 1,3,4-trisphosphate. 1D-myo-Inositol 1,3,4,5-tetrakisphosphate + H2O <=> 1D-myo-Inositol 1,3,4-trisphosphate + Orthophosphate (R03430, EC 3.1.3.56). Catalysed by inositol polyphosphate 5-phosphatase INPP5A: LDBPK_111010.
2) 1D-myo-Inositol 1,3,4-trisphosphate => D-myo-Inositol 3,4-bisphosphate. Reaction R03427. No gene is listed for this step.
3) D-myo-Inositol 3,4-bisphosphate => 1D-myo-Inositol 3-phosphate. Reaction R04372. No gene is listed for this step.
4) 1D-myo-Inositol 3-phosphate => myo-Inositol. 1D-myo-Inositol 3-phosphate + H2O <=> myo-Inositol + Orthophosphate (R01187, EC 3.1.3.25). Catalysed by myo-inositol-1(or 4)-monophosphatase: LDBPK_171510.

Further reactions:
  1-Phosphatidyl-D-myo-inositol => Inositol 1-phosphate. 1-Phosphatidyl-D-myo-inositol + H2O <=> Inositol 1-phosphate + 1,2-Diacyl-sn-glycerol (R03332, EC 3.1.4.11). Catalysed by phosphatidylinositol phospholipase C, delta: LDBPK_302970, LDBPK_221530.
  Inositol 1-phosphate => myo-Inositol. Inositol 1-phosphate + H2O <=> myo-Inositol + Orthophosphate (R01185, EC 3.1.3.25). Catalysed by myo-inositol-1(or 4)-monophosphatase: LDBPK_171510.
  Glycerone phosphate => D-Glyceraldehyde 3-phosphate. D-Glyceraldehyde 3-phosphate <=> Glycerone phosphate (R01015, EC 5.3.1.1). Catalysed by triosephosphate isomerase (TIM): LDBPK_240870.
  myo-Inositol => 1-Phosphatidyl-D-myo-inositol. CDP-diacylglycerol + myo-Inositol <=> CMP + 1-Phosphatidyl-D-myo-inositol (R01802, EC 2.7.8.11). Catalysed by CDP-diacylglycerol--inositol 3-phosphatidyltransferase: LDBPK_262500.
  1-Phosphatidyl-D-myo-inositol => 1-Phosphatidyl-1D-myo-inositol 3-phosphate. ATP + 1-Phosphatidyl-D-myo-inositol <=> ADP + 1-Phosphatidyl-1D-myo-inositol 3-phosphate (R03362, EC 2.7.1.137). Catalysed by phosphatidylinositol 3-kinase: LDBPK_201140, LDBPK_242090.
  1-Phosphatidyl-D-myo-inositol 4,5-bisphosphate => 1-Phosphatidyl-1D-myo-inositol 4-phosphate. 1-Phosphatidyl-D-myo-inositol 4,5-bisphosphate + H2O <=> 1-Phosphatidyl-1D-myo-inositol 4-phosphate + Orthophosphate (R04404, EC 3.1.3.36). Catalysed by inositol polyphosphate 5-phosphatase INPP5B/F: LDBPK_151210.
  1-Phosphatidyl-D-myo-inositol 4,5-bisphosphate => Phosphatidylinositol-3,4,5-trisphosphate. ATP + 1-Phosphatidyl-D-myo-inositol 4,5-bisphosphate <=> ADP + Phosphatidylinositol-3,4,5-trisphosphate (R04545, EC 2.7.1.153). Catalysed by phosphatidylinositol-4,5-bisphosphate 3-kinase catalytic subunit alpha/beta/delta: LDBPK_140020.
  Phosphatidylinositol-3,4,5-trisphosphate => 1-Phosphatidyl-1D-myo-inositol 3,4-bisphosphate. Phosphatidylinositol-3,4,5-trisphosphate + H2O <=> 1-Phosphatidyl-1D-myo-inositol 3,4-bisphosphate + Orthophosphate (R09827, EC 3.1.3.36). Catalysed by inositol polyphosphate 5-phosphatase INPP5B/F: LDBPK_151210.
  D-myo-Inositol 1,4,5-trisphosphate => 1D-myo-Inositol 1,4-bisphosphate. D-myo-Inositol 1,4,5-trisphosphate + H2O <=> 1D-myo-Inositol 1,4-bisphosphate + Orthophosphate (R03394, EC 3.1.3.56). Catalysed by inositol polyphosphate 5-phosphatase INPP5A: LDBPK_111010.
  myo-Inositol 4-phosphate => myo-Inositol. myo-Inositol 4-phosphate + H2O <=> myo-Inositol + Orthophosphate (R01186, EC 3.1.3.25). Catalysed by myo-inositol-1(or 4)-monophosphatase: LDBPK_171510.
  D-Glucose 6-phosphate <=> 1D-myo-Inositol 3-phosphate (R07324, EC 5.5.1.4). Catalysed by myo-inositol-1-phosphate synthase: LDBPK_141450.

Compounds on the reference map, across all species:
Acetyl-CoA; D-Glucose 6-phosphate; Glycerone phosphate; D-Glyceraldehyde 3-phosphate; myo-Inositol; D-Glucuronate; 3-Oxopropanoate; D-Tagaturonate; 1,2-Diacyl-sn-glycerol; 2,4,6/3,5-Pentahydroxycyclohexanone; Inositol 1-phosphate; 1-Phosphatidyl-D-myo-inositol; Phytic acid; 1D-myo-Inositol 1,4-bisphosphate; 1D-myo-Inositol 1,3,4-trisphosphate; D-myo-Inositol 1,4,5-trisphosphate; 1D-myo-Inositol 1,3,4,5-tetrakisphosphate; 1-Phosphatidyl-1D-myo-inositol 4-phosphate; 1D-myo-Inositol 1,3,4,5,6-pentakisphosphate; myo-Inositol 4-phosphate; D-Bornesitol; L-Bornesitol; 1D-myo-Inositol 3-phosphate; D-myo-Inositol 1,3-bisphosphate; D-myo-Inositol 3,4-bisphosphate; 3D-3,5/4-Trihydroxycyclohexane-1,2-dione; 1D-myo-Inositol 1,3,4,6-tetrakisphosphate; 1D-myo-Inositol 3,4,5,6-tetrakisphosphate; 1-Phosphatidyl-1D-myo-inositol 3-phosphate; D-myo-Inositol 1,2,4,5,6-pentakisphosphate; Inositol 1,2,3,5,6-pentakisphosphate; 1-Phosphatidyl-D-myo-inositol 4,5-bisphosphate; Phosphatidylinositol-3,4,5-trisphosphate; scyllo-Inositol; 2-Deoxy-5-keto-D-gluconic acid; 2-Deoxy-5-keto-D-gluconic acid 6-phosphate; 1-Phosphatidyl-1D-myo-inositol 3,4-bisphosphate; 1D-myo-Inositol 1,4,5,6-tetrakisphosphate; 1-Phosphatidyl-1D-myo-inositol 3,5-bisphosphate; 1-Phosphatidyl-1D-myo-inositol 5-phosphate; 5-Deoxy-D-glucuronate; CDP-1L-myo-inositol; Bis(1L-myo-inositol)-3,1'-phosphate 1-phosphate; 1D-chiro-Inositol; 1-Keto-D-chiro-inositol; 3-Dehydro-scyllo-inosose; 5-Dehydro-L-gluconate

Related pathways:
  Glycolysis / Gluconeogenesis; Citrate cycle (TCA cycle); Pentose and glucuronate interconversions; Glycerophospholipid metabolism
